IMP biosynthesis via de novo pathway in Frondihabitans australicus

Class: Purine metabolism. Proteins placed by automatic annotation (unreviewed entries).

Sub-pathway: IMP from 5-formamido-1-(5-phospho-D-ribosyl)imidazole-4-carboxamide
Step 1 of 1: IMP cyclohydrolase (EC 3.5.4.10); phosphoribosylaminoimidazolecarboxamide formyltransferase (EC 2.1.2.3). Genes: purH (C8E83_2596, A0A495IJ61)
  IMP + H2O = 5-formamido-1-(5-phospho-D-ribosyl)imidazole-4-carboxamide [RHEA:18445]
  (6R)-10-formyltetrahydrofolate + 5-amino-1-(5-phospho-beta-D-ribosyl)imidazole-4-carboxamide = 5-formamido-1-(5-phospho-D-ribosyl)imidazole-4-carboxamide + (6S)-5,6,7,8-tetrahydrofolate [RHEA:22192]

Sub-pathway: N(1)-(5-phospho-D-ribosyl)glycinamide from 5-phospho-alpha-D-ribose 1-diphosphate
Step 1 of 2: amidophosphoribosyltransferase (EC 2.4.2.14). Genes: purF (C8E83_3361, A0A495IM03)
  5-phospho-beta-D-ribosylamine + L-glutamate + diphosphate = 5-phospho-alpha-D-ribose 1-diphosphate + L-glutamine + H2O [RHEA:14905]
Step 2 of 2: phosphoribosylamine--glycine ligase (EC 6.3.4.13). Genes: purD (C8E83_3356, A0A495ILQ0)
  5-phospho-beta-D-ribosylamine + glycine + ATP = N(1)-(5-phospho-beta-D-ribosyl)glycinamide + ADP + phosphate + H(+) [RHEA:17453]

Sub-pathway: N(2)-formyl-N(1)-(5-phospho-D-ribosyl)glycinamide from N(1)-(5-phospho-D-ribosyl)glycinamide (10-formyl THF route)
Step 1 of 1: phosphoribosylglycinamide formyltransferase 1 (EC 2.1.2.2). Genes: purN (C8E83_2597, A0A495II54)
  N(1)-(5-phospho-beta-D-ribosyl)glycinamide + (6R)-10-formyltetrahydrofolate = N(2)-formyl-N(1)-(5-phospho-beta-D-ribosyl)glycinamide + (6S)-5,6,7,8-tetrahydrofolate + H(+) [RHEA:15053]

Sub-pathway: 5-amino-1-(5-phospho-D-ribosyl)imidazole from N(2)-formyl-N(1)-(5-phospho-D-ribosyl)glycinamide
Step 1 of 2: phosphoribosylformylglycinamidine synthase (EC 6.3.5.3). Genes: purL (C8E83_3347, A0A495IJI1)
  N(2)-formyl-N(1)-(5-phospho-beta-D-ribosyl)glycinamide + L-glutamine + ATP + H2O = 2-formamido-N(1)-(5-O-phospho-beta-D-ribosyl)acetamidine + L-glutamate + ADP + phosphate + H(+) [RHEA:17129]
Step 1 of 2: phosphoribosylformylglycinamidine synthase (EC 6.3.5.3); glutaminase (EC 3.5.1.2). Genes: purQ (C8E83_3348, A0A495IJP1)
  N(2)-formyl-N(1)-(5-phospho-beta-D-ribosyl)glycinamide + L-glutamine + ATP + H2O = 2-formamido-N(1)-(5-O-phospho-beta-D-ribosyl)acetamidine + L-glutamate + ADP + phosphate + H(+) [RHEA:17129]
  L-glutamine + H2O = L-glutamate + NH4(+) [RHEA:15889]
Step 2 of 2: phosphoribosylformylglycinamidine cyclo-ligase (EC 6.3.3.1). Genes: purM (C8E83_3362, A0A495IJQ0)
  2-formamido-N(1)-(5-O-phospho-beta-D-ribosyl)acetamidine + ATP = 5-amino-1-(5-phospho-beta-D-ribosyl)imidazole + ADP + phosphate + H(+) [RHEA:23032]

Sub-pathway: 5-amino-1-(5-phospho-D-ribosyl)imidazole-4-carboxylate from 5-amino-1-(5-phospho-D-ribosyl)imidazole (N5-CAIR route)
Step 1 of 2: 5-(carboxyamino)imidazole ribonucleotide synthase (EC 6.3.4.18). Genes: purK (C8E83_0314, A0A495IB53)
  5-amino-1-(5-phospho-beta-D-ribosyl)imidazole + hydrogencarbonate + ATP = 5-carboxyamino-1-(5-phospho-D-ribosyl)imidazole + ADP + phosphate + 2 H(+) [RHEA:19317]
Step 2 of 2: 5-(carboxyamino)imidazole ribonucleotide mutase (EC 5.4.99.18). Genes: purE (C8E83_0315, A0A495IDM3)
  5-carboxyamino-1-(5-phospho-D-ribosyl)imidazole + H(+) = 5-amino-1-(5-phospho-D-ribosyl)imidazole-4-carboxylate [RHEA:13193]

Sub-pathway: 5-amino-1-(5-phospho-D-ribosyl)imidazole-4-carboxamide from 5-amino-1-(5-phospho-D-ribosyl)imidazole-4-carboxylate
Step 1 of 2: phosphoribosylaminoimidazolesuccinocarboxamide synthase (EC 6.3.2.6). Genes: purC (C8E83_3355, A0A495IKC8)
  5-amino-1-(5-phospho-D-ribosyl)imidazole-4-carboxylate + L-aspartate + ATP = (2S)-2-[5-amino-1-(5-phospho-beta-D-ribosyl)imidazole-4-carboxamido]succinate + ADP + phosphate + 2 H(+) [RHEA:22628]

Sub-pathway: formate from 10-formyl-5,6,7,8-tetrahydrofolate
Step 1 of 1: formyltetrahydrofolate deformylase (EC 3.5.1.10). Genes: purU (C8E83_2564, A0A495IJV7)
  (6R)-10-formyltetrahydrofolate + H2O = (6S)-5,6,7,8-tetrahydrofolate + formate + H(+) [RHEA:19833]
